Alpha-ribazole biosynthesis in Methylocystis bryophila

Class: Nucleoside biosynthesis. Proteins placed by automatic annotation (unreviewed entries).

Sub-pathway: alpha-ribazole from 5,6-dimethylbenzimidazole
Step 1 of 2: nicotinate-nucleotide--dimethylbenzimidazole phosphoribosyltransferase (EC 2.4.2.21). Genes: cobT (B1812_04955, A0A1W6MSD6)
  5,6-dimethylbenzimidazole + nicotinate beta-D-ribonucleotide = alpha-ribazole 5'-phosphate + nicotinate + H(+) [RHEA:11196]
